Prephenate biosynthesis in Pollutimonas nitritireducens

Class: Metabolic intermediate biosynthesis. Proteins placed by automatic annotation (unreviewed entries).

Sub-pathway: prephenate from chorismate
Step 1 of 1: chorismate mutase (EC 5.4.99.5); prephenate dehydratase (EC 4.2.1.51). Genes: CR155_05745 (A0A2N4UIU7)
  chorismate = prephenate [RHEA:13897]
  prephenate + H(+) = 3-phenylpyruvate + CO2 + H2O [RHEA:21648]
